# Chromatin organisation > post-translational histone modification > histone acetylation > NuA4 histone acetyltransferase complex > Piccolo module > methylation reader component ING1

Organism: Trifolium pratense
Source: MapMan bin assignment (PLAZA 5.0)

Genes assigned to this bin (2):
- TPR.G23642
- TPR.G5877

Identifier: 12.3.1.1.1.4
Parent bin: Chromatin organisation > post-translational histone modification > histone acetylation > NuA4 histone acetyltransferase complex > Piccolo module
